One subsystem of 2763660.3 (emmamglass/ProbioticsAndWomensHealth), a genome-scale metabolic model of Feifania hominis: 4 reactions and 5 genes.
The model file names no subsystems; reactions are grouped by the subsystem or pathway that their identifiers have in BiGG, VMH, KEGG or MetaCyc, so a group may be only a fragment of its pathway.
Gene identifiers with a prefix, such as ock:EXM22_12425, appear to be sequence matches in KEGG and can belong to other species.

- cis-3-Chloro-2-propene-1-ol + NAD ⇌ cis-3-Chloroallyl aldehyde + NADH + H+ in the cytosol. cis-3-Chloro-2-propene-1-ol:NAD+ oxidoreductase (EC 1.1.1.1), encoded by ock:EXM22_12425 or ccel:CCDG5_1611 or tto:Thethe_00467.
- H2O + cis-3-Chloroallyl aldehyde → cis-3-Chloroacrylic acid + 3 H+ in the cytosol. rxn06890 (EC 1.2.1.3), encoded by paef:R50345_29465.
- Ethyne + H2O + ATP + H+ + Reducedferredoxin ⇌ Ethylene + ADP + Phosphate + Oxidizedferredoxin in the cytosol. Reduced Ferredoxin:Acetylene Oxidoreductase (Atp-Hydrolysing) (EC 1.18.6.1), encoded by geo:Geob_2455.
- 2-Chloroethanal + H2O + NAD ⇌ Chloroacetic acid + NADH + 2 H+ in the cytosol. Chloroacetaldehyde:NAD+ oxidoreductase (EC 1.2.1.-, 1.2.1.3), encoded by paef:R50345_29465.

Subsystem: Chloroalkane and chloroalkene degradation